A KEGG organism pathway
Organism: Paenibacillus spongiae (Prokaryotes > Bacteria > Bacilli > Paenibacillus)
Genes are placed on KEGG's reference pathway by orthology. The organism may not use every step.

Interactions and regulation (reference wiring, genes placed by orthology):
bla inhibits beta-Lactam antibiotics.
beta-Lactam antibiotics inhibits L1F29_20680 [pbp1b], L1F29_02555 [pbp2A]/L1F29_13295 [pbp2A]/L1F29_19745 [pbp2A] and L1F29_15565 [abcA].
beta-Lactam antibiotics indirectly activates L1F29_32205 [oppA] group (L1F29_32205 [oppA], L1F29_32200 [oppB], L1F29_32195 [oppC], L1F29_32190 [oppD]).
beta-Lactam antibiotics activates L1F29_14475 [blaR1]/L1F29_33825 [blaR1].
L1F29_14475 [blaR1]/L1F29_33825 [blaR1] inhibits blaI/L1F29_33820 [blaI].
blaI/L1F29_33820 [blaI] represses expression of bla.
L1F29_32205 [oppA] group indirectly activates nagZ.
nagZ indirectly inhibits blaI/L1F29_33820 [blaI].

Genes:
nagZ (L1F29_32170): beta-N-acetylhexosaminidase [K01207; EC 3.2.1.52]
L1F29_32205: peptide ABC transporter substrate-binding protein [K15580]
L1F29_32200: ABC transporter permease [K15581]
L1F29_32195: ABC transporter permease [K15582]
L1F29_32190: ABC transporter ATP-binding protein [K15583]
L1F29_14475: BlaR1 family beta-lactam sensor/signal transducer [K02172]
L1F29_33825: hypothetical protein [K02172]
blaI (L1F29_14480): penicillinase repressor BlaI [K02171]
L1F29_33820: BlaI/MecI/CopY family transcriptional regulator [K02171]
bla (L1F29_14465): class [K17836; EC 3.5.2.6]
L1F29_15565: ABC transporter ATP-binding protein/permease [K18104; EC 7.6.2.2]
L1F29_20680: transglycosylase domain-containing protein [K03693]
L1F29_02555: PBP1A family penicillin-binding protein [K12555; EC 2.4.99.28, 3.4.16.4]
L1F29_13295: PBP1A family penicillin-binding protein [K12555; EC 2.4.99.28, 3.4.16.4]
L1F29_19745: PBP1A family penicillin-binding protein [K12555; EC 2.4.99.28, 3.4.16.4]

This pathway is beta-Lactam resistance - Paenibacillus spongiae.
KEGG pathway pspn01501
Class: Human Diseases > Drug resistance: antimicrobial

Modules complete in this genome:
beta-Lactam resistance, Bla system (M00627)
